violaxanthin, antheraxanthin and zeaxanthin interconversion

Organism: Elaeis guineensis
Source: OilpalmCyc enzyme list, placed on PMN pathways by enzyme name (computationally predicted pathway/genome database)

Identifier: PWY-5945
Synonyms: xanthophyll cycle; VAZ cycle; violaxanthin, antheraxanthin and zeaxanthin cycle
Pathway class: C40 Carotenoid Biosynthesis; Metabolite Interconversion
Part of: superpathway of carotenoid biosynthesis in plants
Evidence in the reference record: computational, experimental
References: PMID 12237386

Summary (from the reference record of this pathway):
General information: Carotenoids with cyclic ends are integral constituents of plants, algae and cyanobacteria photosynthetic reaction centers. Animals, including humans, cannot synthesize carotenoids, although they are an essential source of retinoids and vitamin A. These isoprenoids pigments are lipid-soluble and are involved in a variety of functions including: protection against photooxidative stress through energy-dissipation of excess light absorbed by the antenna pigments; light-harvest for photosynthesis; the prominent lutein, as well as zeaxanthin, are involved in the reduction of cataract and macular degeneration; others are exploited as coloring agents in flowers and fruits to attract pollinators (and in industry as food colorant) and agents of seed dispersal; finally they are precursors for the plant growth hormone abscisic acid and vitamin A (for a succinct review of the applications of carotenoids, see [PMID 15012246]). Carotenoids are C40 isoprenoids which consist of eight isoprene units and can be divided in two major groups: carotene and xanthophylls. Carotenes are linear or cyclized hydrocarbons such as lycopene, α-carotene and β-carotene. Xanthophylls are oxygenated derivatives (epoxy, keto or hydroxyl groups) of carotenes; for example: lutein, zeaxanthin. The carotenoid composition varies from species to species; the concentration and composition of xanthophylls are affected by light intensity and the accumulation of specific carotenoids in fruit and flower chromoplasts is a highly, developmentally regulated process [PMID 12232210, 8485401]. Important carotenoids variations are observed during fruit ripening (for review, see [PMID 10205893]). Higher plant chloroplasts typically accumulate lutein, β-carotene, violaxanthin and neoxanthin in the thylakoid membrane-bound photosystems [PMID 1885603]. β-Carotene is generally found in the reaction center where it plays a critical photoprotective role by quenching triplet chlorophyll and singlet oxygen, and can undergo rapid degradation during photooxidation. Adjacent to the reaction centers, in the core complex proteins, β-carotene and lutein can be found [PMID 1885603, 8444169]. Finally, the surrounding antenna complexes contain xanthophylls (lutein, violaxanthin and neoxanthin) [PMID 1885603, 8444169]. In the chromoplasts of ripening fruits and flower petals, and in the chloroplasts of senescing leaves, the carotenoids are found in membranes or in oil bodies or other structures within the stroma. This pathway: The epoxidation reaction of the xanthophyll cycle consists of the conversion of zeaxanthin to antheraxanthin and violaxanthin and is carried out by the zeaxanthin epoxidase. The isolated cDNA for this enzyme from tobacco was used to identify potential epoxidases of other plants. It has been demonstrated that in Arabidopsis plants defective in osmotic stress-regulated gene induction the LOS6/ABA1 gene encodes a zeaxanthin epoxidase that functions in ABA biosynthesis [PMID 11779861].

Steps:
1. H+ + antheraxanthin + L-ascorbate => zeaxanthin + dehydroascorbate + H2O (EC 1.10.99.3; RXN-7985)
   enzyme: Violaxanthin de-epoxidase, encoded by p5.00_sc00082_p0001
   follows step 2
2. zeaxanthin + 2 reduced ferredoxin [iron-sulfur] cluster + 2 H+ + dioxygen => antheraxanthin + 2 oxidized ferredoxin [iron-sulfur] cluster + H2O (EC 1.14.13.90; RXN-7978)
   enzyme: Zeaxanthin epoxidase, encoded by p5.00_sc00011_p0166, p5.00_sc00019_p0087, p5.00_sc00003_p0399, p5.00_sc00004_p0140, p5.00_sc01729_p0001
3. H+ + violaxanthin + L-ascorbate => antheraxanthin + dehydroascorbate + H2O (EC 1.10.99.3; RXN-7984)
   enzyme: Violaxanthin de-epoxidase, encoded by p5.00_sc00082_p0001
   follows step 4
4. antheraxanthin + 2 reduced ferredoxin [iron-sulfur] cluster + 2 H+ + dioxygen => violaxanthin + 2 oxidized ferredoxin [iron-sulfur] cluster + H2O (EC 1.14.13.90; RXN-7979)
   no enzyme is linked to this step in the database
   follows step 2

Genes (6): p5.00_sc00082_p0001, p5.00_sc00011_p0166, p5.00_sc00019_p0087, p5.00_sc00003_p0399, p5.00_sc00004_p0140, p5.00_sc01729_p0001
